Ribosome - Candidatus Falkowbacteria bacterium NC_groundwater_1683_Pr3_B-0.1um_40_26
KEGG pathway fbn03010
Organism: Candidatus Falkowbacteria bacterium NC_groundwater_1683_Pr3_B-0.1um_40_26 (Prokaryotes > Bacteria > Bacteria incertae sedis > Bacteria candidate phyla)
The steps and any description are KEGG's general ones. This genome's genes are matched to them by orthology.
Only part of this genome's gene assignments is listed here.
Class: Genetic Information Processing > Translation

Genes
- rplA (HY931_01005): large subunit ribosomal protein L1 [K02863]
- rplK (HY931_01010): large subunit ribosomal protein L11 [K02867]
- rplM (HY931_00425): 50S ribosomal protein L13 [K02871]
- rplN (HY931_00550): large subunit ribosomal protein L14 [K02874]
- rplO (HY931_00590): large subunit ribosomal protein L15 [K02876]
- rplP (HY931_00535): large subunit ribosomal protein L16 [K02878]
- rplQ (HY931_00420): large subunit ribosomal protein L17 [K02879]
- rplT (HY931_03545): large subunit ribosomal protein L20 [K02887]
- rplU (HY931_04685): large subunit ribosomal protein L21 [K02888]
- rplV (HY931_00525): large subunit ribosomal protein L22 [K02890]
- rplW (HY931_00510): large subunit ribosomal protein L23 [K02892]
- rpmA (HY931_01065): large subunit ribosomal protein L27 [K02899]
- rpmB (HY931_00445): large subunit ribosomal protein L28 [K02902]
- rpmC (HY931_00540): large subunit ribosomal protein L29 [K02904]
- rplC (HY931_00500): large subunit ribosomal protein L3 [K02906]
- rpmE (HY931_01435): large subunit ribosomal protein L31 [K02909]
- rpmF (HY931_03110): large subunit ribosomal protein L32 [K02911]
- rpmG (HY931_01930): large subunit ribosomal protein L33 [K02913]
- rpmH (HY931_03400): large subunit ribosomal protein L34 [K02914]
- HY931_03540: 50S ribosomal protein L35 [K02916]
- rpmJ (HY931_00395): large subunit ribosomal protein L36 [K02919]
- rplE (HY931_00560): large subunit ribosomal protein L5 [K02931]
- rplL (HY931_01220): large subunit ribosomal protein L7/L12 [K02935]
- rpsK (HY931_00405): small subunit ribosomal protein S11 [K02948]
- rpsL (HY931_00470): small subunit ribosomal protein S12 [K02950]
- rpsM (HY931_00400): small subunit ribosomal protein S13 [K02952]
- rpsO (HY931_02965): small subunit ribosomal protein S15 [K02956]
- rpsP (HY931_02980): small subunit ribosomal protein S16 [K02959]
- rpsQ (HY931_00545): small subunit ribosomal protein S17 [K02961]
- rpsS (HY931_00520): small subunit ribosomal protein S19 [K02965]
- rpsB (HY931_01585): small subunit ribosomal protein S2 [K02967]
- rpsC (HY931_00530): small subunit ribosomal protein S3 [K02982]
- rpsD (HY931_00410): small subunit ribosomal protein S4 [K02986]
- rpsE (HY931_00585): small subunit ribosomal protein S5 [K02988]
- rpsF (HY931_03870): small subunit ribosomal protein S6 [K02990]
- rpsG (HY931_00475): small subunit ribosomal protein S7 [K02992]
- rpsH (HY931_00570): small subunit ribosomal protein S8 [K02994]
- rpsI (HY931_00430): small subunit ribosomal protein S9 [K02996]
